L-lysine degradation via saccharopine pathway in Zobellella denitrificans

Class: Amino-acid degradation. Proteins placed by automatic annotation (unreviewed entries).

Sub-pathway: glutaryl-CoA from L-lysine
Step 6 of 6: dihydrolipoyllysine-residue succinyltransferase (EC 2.3.1.61). Genes: AN401_12130 (A0A231MXC7)
  N(6)-[(R)-dihydrolipoyl]-L-lysyl-[protein] + succinyl-CoA = N(6)-[(R)-S(8)-succinyldihydrolipoyl]-L-lysyl-[protein] + CoA [RHEA:15213]
